Ubiquinone biosynthesis in Gloeomargarita lithophora Alchichica-D10

Genome GCF_001870225.1 (Cyanobacteriota); 8 of 9 orthologous groups present.

- UbiC, Chorismate lyase (COG3161; EC 4.1.3.40): GlitD10_RS09195 (WP_071454647.1, 202 aa)
  chorismate = 4-hydroxybenzoate + pyruvate
- UbiA, 4-hydroxybenzoate polyprenyltransferase (COG0382; EC 2.5.1.39): GlitD10_RS09550 (WP_071454710.1, 318 aa), GlitD10_RS14910 (WP_071455925.1, 290 aa)
  an all-trans-polyprenyl diphosphate + 4-hydroxybenzoate = a 4-hydroxy-3-(all-trans-polyprenyl)benzoate + diphosphate
- UbiD, 3-polyprenyl-4-hydroxybenzoate decarboxylase catalytic subunit (COG0043; EC 4.1.1.98): GlitD10_RS03635 (WP_071453699.1, 505 aa)
  a 4-hydroxy-3-(all-trans-polyprenyl)benzoate + H(+) = a 2-(all-trans-polyprenyl)phenol + CO2
- UbiX, 3-polyprenyl-4-hydroxybenzoate decarboxylase partner subunit (COG0163; EC 2.5.1.129): GlitD10_RS04405 (WP_071453820.1, 202 aa)
  dimethylallyl phosphate + FMNH2 = prenylated FMNH2 + phosphate
- UbiH, 2-polyprenyl-6-methoxyphenol hydroxylase (COG0654; EC 1.14.13.240): GlitD10_RS08510 (WP_071454525.1, 401 aa)
  a 2-(all-trans-polyprenyl)phenol + NADPH + O2 + H(+) = a 3-(all-trans-polyprenyl)benzene-1,2-diol + NADP(+) + H2O
- AarF, Probable protein kinase of UbiI (COG0661): GlitD10_RS00570 (WP_071453161.1, 620 aa), GlitD10_RS08650 (WP_216634529.1, 558 aa), GlitD10_RS08915 (WP_071454597.1, 545 aa), GlitD10_RS10760 (WP_216634591.1, 561 aa)
- UbiG, 2-polyprenyl-6-hydroxyphenol methylase (COG2227; EC 2.1.1.222): GlitD10_RS04275 (WP_071453798.1, 408 aa), GlitD10_RS05095 (WP_071453933.1, 442 aa), GlitD10_RS05105 (WP_157776289.1, 320 aa), GlitD10_RS07080 (WP_099092479.1, 326 aa), GlitD10_RS07620 (WP_071454367.1, 265 aa), GlitD10_RS07900 (WP_071454418.1, 316 aa), GlitD10_RS09770 (WP_071455822.1, 237 aa), GlitD10_RS10935 (WP_071454943.1, 393 aa), GlitD10_RS12405 (WP_071455200.1, 261 aa), GlitD10_RS12410 (WP_216634658.1, 276 aa)
  a 3-(all-trans-polyprenyl)benzene-1,2-diol + S-adenosyl-L-methionine = a 2-methoxy-6-(all-trans-polyprenyl)phenol + S-adenosyl-L-homocysteine + H(+)
- COQ4, Ubiquinone biosynthesis protein COQ4 (COG5031; EC 4.1.1.130): GlitD10_RS06690 (WP_071454210.1, 218 aa), GlitD10_RS09685 (WP_071454733.1, 236 aa), GlitD10_RS14970 (WP_071455638.1, 315 aa)
  a 4-hydroxy-3-methoxy-5-(all-trans-polyprenyl)benzoate + H(+) = a 2-methoxy-6-(all-trans-polyprenyl)phenol + CO2
Not found in this genome: COQ7 (COG2941)
